Thiamine diphosphate biosynthesis in Alkalihalophilus pseudofirmus OF4

Class: Cofactor biosynthesis. Proteins placed by automatic annotation (unreviewed entries).

Sub-pathway: 4-methyl-5-(2-phosphoethyl)-thiazole from 5-(2-hydroxyethyl)-4-methylthiazole
Step 1 of 1: hydroxyethylthiazole kinase (EC 2.7.1.50). Genes: thiM (BpOF4_04615, D3FYV4)
  5-(2-hydroxyethyl)-4-methylthiazole + ATP = 4-methyl-5-(2-phosphooxyethyl)-thiazole + ADP + H(+) [RHEA:24212]

Sub-pathway: thiamine phosphate from 4-amino-2-methyl-5-diphosphomethylpyrimidine and 4-methyl-5-(2-phosphoethyl)-thiazole
Step 1 of 1: thiamine phosphate synthase (EC 2.5.1.3). Genes: thiE (BpOF4_14025, D3FYK4)
  2-(2-carboxy-4-methylthiazol-5-yl)ethyl phosphate + 4-amino-2-methyl-5-(diphosphooxymethyl)pyrimidine + 2 H(+) = thiamine phosphate + CO2 + diphosphate [RHEA:47848]
  2-[(2R,5Z)-2-carboxy-4-methylthiazol-5(2H)-ylidene]ethyl phosphate + 4-amino-2-methyl-5-(diphosphooxymethyl)pyrimidine + 2 H(+) = thiamine phosphate + CO2 + diphosphate [RHEA:47844]
  4-methyl-5-(2-phosphooxyethyl)-thiazole + 4-amino-2-methyl-5-(diphosphooxymethyl)pyrimidine + H(+) = thiamine phosphate + diphosphate [RHEA:22328]

Sub-pathway: thiamine diphosphate from thiamine phosphate
Step 1 of 1: thiamine-phosphate kinase (EC 2.7.4.16). Genes: thiL (BpOF4_09245, D3FSD6)
  thiamine phosphate + ATP = thiamine diphosphate + ADP [RHEA:15913]

Not placed at a step:
Member: glycine oxidase (EC 1.4.3.19). Genes: thiO (BpOF4_14040, D3FYK7)
  glycine + O2 + H2O = glyoxylate + H2O2 + NH4(+) [RHEA:11532]
Member: tRNA uracil 4-sulfurtransferase (EC 2.8.1.4). Genes: thiI (BpOF4_03555, D3FX22)
  [ThiI sulfur-carrier protein]-S-sulfanyl-L-cysteine + a uridine in tRNA + 2 reduced [2Fe-2S]-[ferredoxin] + ATP + H(+) = [ThiI sulfur-carrier protein]-L-cysteine + a 4-thiouridine in tRNA + 2 oxidized [2Fe-2S]-[ferredoxin] + AMP + diphosphate [RHEA:24176]
  [ThiS sulfur-carrier protein]-C-terminal Gly-Gly-AMP + S-sulfanyl-L-cysteinyl-[cysteine desulfurase] + AH2 = [ThiS sulfur-carrier protein]-C-terminal-Gly-aminoethanethioate + L-cysteinyl-[cysteine desulfurase] + A + AMP + 2 H(+) [RHEA:43340]
Member: phosphomethylpyrimidine synthase (EC 4.1.99.17). Genes: thiC (BpOF4_07470, D3FQ80)
  5-amino-1-(5-phospho-beta-D-ribosyl)imidazole + S-adenosyl-L-methionine = 4-amino-2-methyl-5-(phosphooxymethyl)pyrimidine + CO + 5'-deoxyadenosine + formate + L-methionine + 3 H(+) [RHEA:24840]
Member: thiazole synthase (EC 2.8.1.10). Genes: thiG (BpOF4_14035, D3FYK6)
  [ThiS sulfur-carrier protein]-C-terminal-Gly-aminoethanethioate + 2-iminoacetate + 1-deoxy-D-xylulose 5-phosphate = [ThiS sulfur-carrier protein]-C-terminal Gly-Gly + 2-[(2R,5Z)-2-carboxy-4-methylthiazol-5(2H)-ylidene]ethyl phosphate + 2 H2O + H(+) [RHEA:26297]
Member: aminopyrimidine aminohydrolase (EC 3.5.99.2). Genes: tenA (BpOF4_13155, D3FXH1)
  4-amino-5-aminomethyl-2-methylpyrimidine + H2O = 4-amino-5-hydroxymethyl-2-methylpyrimidine + NH4(+) [RHEA:31799]
  thiamine + H2O = 5-(2-hydroxyethyl)-4-methylthiazole + 4-amino-5-hydroxymethyl-2-methylpyrimidine + H(+) [RHEA:17509]
